One subsystem of AGORA2 Herbaspirillum huttiense NFYY 53159, a genome-scale metabolic model of Herbaspirillum huttiense NFYY 53159, version 2.01: 119 reactions and 34 genes (part 1 of 2).
Reactions are grouped by the subsystem they have in other AGORA2 strains.

- 2-methylpropionyl-ACP,isobutyryl-ACP + H+ + Malonyl-[acyl-carrier protein] -> 4-methyl-3-oxo-pentanoyl-ACP + acyl carrier protein + CO2 in the cytoplasm. 2-methylpropionyl-ACPmalonyl-[acyl-carrier-protein] C-acyltransferase (decarboxylating) (EC 2.3.1.41), encoded by Herbaspirillum_huttiense_NFYY_53159__.RAST.CDS.2061 and Herbaspirillum_huttiense_NFYY_53159__.RAST.CDS.2057. MetaNetX MNXR47568.
- 4-methyl-3-oxo-pentanoyl-ACP + H+ + NADPH <-> 4-methyl-3-hydroxy-pentanoyl-ACP + NADP+ in the cytoplasm. 4-methyl-3-oxo-pentanoyl-ACPNADP+ oxidoreductase (EC 1.1.1.100), encoded by Herbaspirillum_huttiense_NFYY_53159__.RAST.CDS.3543 or Herbaspirillum_huttiense_NFYY_53159__.RAST.CDS.1046 or Herbaspirillum_huttiense_NFYY_53159__.RAST.CDS.613 or Herbaspirillum_huttiense_NFYY_53159__.RAST.CDS.1304 or Herbaspirillum_huttiense_NFYY_53159__.RAST.CDS.5158 or Herbaspirillum_huttiense_NFYY_53159__.RAST.CDS.672 or Herbaspirillum_huttiense_NFYY_53159__.RAST.CDS.2726 or Herbaspirillum_huttiense_NFYY_53159__.RAST.CDS.2059 or Herbaspirillum_huttiense_NFYY_53159__.RAST.CDS.1039 or Herbaspirillum_huttiense_NFYY_53159__.RAST.CDS.4196 or Herbaspirillum_huttiense_NFYY_53159__.RAST.CDS.3045 or Herbaspirillum_huttiense_NFYY_53159__.RAST.CDS.674 or Herbaspirillum_huttiense_NFYY_53159__.RAST.CDS.4797 or Herbaspirillum_huttiense_NFYY_53159__.RAST.CDS.4042 or Herbaspirillum_huttiense_NFYY_53159__.RAST.CDS.1392 or Herbaspirillum_huttiense_NFYY_53159__.RAST.CDS.1105 or Herbaspirillum_huttiense_NFYY_53159__.RAST.CDS.4041. MetaNetX MNXR27684.
- acyl carrier protein + ATP + laurate -> AMP + Dodecanoyl-ACP (n-C12:0ACP) + Diphosphate in the cytoplasm. acyl-[acyl-carrier-protein] synthetase  (n-C12:0) (EC 6.2.1.20), no gene assigned. MetaNetX MNXR54932.
- Dodecanoyl-ACP (n-C12:0ACP) + H+ + Malonyl-[acyl-carrier protein] -> 3-Oxotetradecanoyl-[acyl-carrier protein] + acyl carrier protein + CO2 in the cytoplasm. 3-oxoacyl-[acyl-carrier-protein] synthase (n-C14:0) (EC 2.3.1.41), encoded by Herbaspirillum_huttiense_NFYY_53159__.RAST.CDS.2061 and Herbaspirillum_huttiense_NFYY_53159__.RAST.CDS.2057. MetaNetX MNXR81382.
- 3-Oxotetradecanoyl-[acyl-carrier protein] + H+ + NADPH <-> (R)-3-Hydroxytetradecanoyl-[acyl-carrier protein] + NADP+ in the cytoplasm. 3-oxoacyl-[acyl-carrier-protein] reductase (n-C14:0) (EC 1.1.1.100), encoded by Herbaspirillum_huttiense_NFYY_53159__.RAST.CDS.3045 or Herbaspirillum_huttiense_NFYY_53159__.RAST.CDS.4196 or Herbaspirillum_huttiense_NFYY_53159__.RAST.CDS.613 or Herbaspirillum_huttiense_NFYY_53159__.RAST.CDS.1046 or Herbaspirillum_huttiense_NFYY_53159__.RAST.CDS.5158 or Herbaspirillum_huttiense_NFYY_53159__.RAST.CDS.1304 or Herbaspirillum_huttiense_NFYY_53159__.RAST.CDS.3543 or Herbaspirillum_huttiense_NFYY_53159__.RAST.CDS.2059 or Herbaspirillum_huttiense_NFYY_53159__.RAST.CDS.2726 or Herbaspirillum_huttiense_NFYY_53159__.RAST.CDS.1039 or Herbaspirillum_huttiense_NFYY_53159__.RAST.CDS.672 or Herbaspirillum_huttiense_NFYY_53159__.RAST.CDS.4042 or Herbaspirillum_huttiense_NFYY_53159__.RAST.CDS.4041 or Herbaspirillum_huttiense_NFYY_53159__.RAST.CDS.1392 or Herbaspirillum_huttiense_NFYY_53159__.RAST.CDS.1105 or Herbaspirillum_huttiense_NFYY_53159__.RAST.CDS.674 or Herbaspirillum_huttiense_NFYY_53159__.RAST.CDS.4797. MetaNetX MNXR68185.
- 3-methylbutanoyl-ACP,isovaleryl-ACP + H+ + Malonyl-[acyl-carrier protein] -> 5-methyl-3-oxo-hexanoyl-ACP + acyl carrier protein + CO2 in the cytoplasm. 3-methylbutanoyl-ACPmalonyl-[acyl-carrier-protein] C-acyltransferase (decarboxylating) (EC 2.3.1.41), encoded by Herbaspirillum_huttiense_NFYY_53159__.RAST.CDS.2061 and Herbaspirillum_huttiense_NFYY_53159__.RAST.CDS.2057. MetaNetX MNXR47561.
- 5-methyl-3-oxo-hexanoyl-ACP + H+ + NADPH <-> 5-methyl-3-hydroxy-hexanoyl-ACP + NADP+ in the cytoplasm. 5-methyl-3-oxo-hexanoyl-ACPNADP+ oxidoreductase (EC 1.1.1.100), encoded by Herbaspirillum_huttiense_NFYY_53159__.RAST.CDS.4196 or Herbaspirillum_huttiense_NFYY_53159__.RAST.CDS.3045 or Herbaspirillum_huttiense_NFYY_53159__.RAST.CDS.672 or Herbaspirillum_huttiense_NFYY_53159__.RAST.CDS.2059 or Herbaspirillum_huttiense_NFYY_53159__.RAST.CDS.2726 or Herbaspirillum_huttiense_NFYY_53159__.RAST.CDS.1039 or Herbaspirillum_huttiense_NFYY_53159__.RAST.CDS.3543 or Herbaspirillum_huttiense_NFYY_53159__.RAST.CDS.1046 or Herbaspirillum_huttiense_NFYY_53159__.RAST.CDS.613 or Herbaspirillum_huttiense_NFYY_53159__.RAST.CDS.1304 or Herbaspirillum_huttiense_NFYY_53159__.RAST.CDS.5158 or Herbaspirillum_huttiense_NFYY_53159__.RAST.CDS.1105 or Herbaspirillum_huttiense_NFYY_53159__.RAST.CDS.1392 or Herbaspirillum_huttiense_NFYY_53159__.RAST.CDS.4041 or Herbaspirillum_huttiense_NFYY_53159__.RAST.CDS.4042 or Herbaspirillum_huttiense_NFYY_53159__.RAST.CDS.674 or Herbaspirillum_huttiense_NFYY_53159__.RAST.CDS.4797. MetaNetX MNXR27659.
- 5-methyl-3-hydroxy-hexanoyl-ACP -> 5-methyl-trans-hex-2-enoyl-ACP + H2O in the cytoplasm. 5-methyl-3-hydroxy-hexanoyl-ACP hydro-lyase (EC 4.2.1.59), no gene assigned. MetaNetX MNXR27660.
- 5-methyl-trans-hex-2-enoyl-ACP + H+ + NADH -> 5-methyl-hexanoyl-ACP + NAD+ in the cytoplasm. 5-methyl-trans-hex-2-enoyl-ACPNAD+ oxidoreductase (A-specific) (EC 1.3.1.9), encoded by Herbaspirillum_huttiense_NFYY_53159__.RAST.CDS.3676. MetaNetX MNXR27713.
- 5-methyl-hexanoyl-ACP + H+ + Malonyl-[acyl-carrier protein] -> 7-methyl-3-oxo-octanoyl-ACP + acyl carrier protein + CO2 in the cytoplasm. 5-methyl-hexanoyl-ACPmalonyl-[acyl-carrier-protein] C-acyltransferase (decarboxylating) (EC 2.3.1.41), encoded by Herbaspirillum_huttiense_NFYY_53159__.RAST.CDS.2061 and Herbaspirillum_huttiense_NFYY_53159__.RAST.CDS.2057. MetaNetX MNXR47562.
- 7-methyl-3-oxo-octanoyl-ACP + H+ + NADPH <-> 7-methyl-3-hydroxy-octanoyl-ACP + NADP+ in the cytoplasm. 7-methyl-3-oxo-octanoyl-ACPNADP+ oxidoreductase (EC 1.1.1.100), encoded by Herbaspirillum_huttiense_NFYY_53159__.RAST.CDS.4196 or Herbaspirillum_huttiense_NFYY_53159__.RAST.CDS.3045 or Herbaspirillum_huttiense_NFYY_53159__.RAST.CDS.672 or Herbaspirillum_huttiense_NFYY_53159__.RAST.CDS.2726 or Herbaspirillum_huttiense_NFYY_53159__.RAST.CDS.2059 or Herbaspirillum_huttiense_NFYY_53159__.RAST.CDS.1039 or Herbaspirillum_huttiense_NFYY_53159__.RAST.CDS.3543 or Herbaspirillum_huttiense_NFYY_53159__.RAST.CDS.5158 or Herbaspirillum_huttiense_NFYY_53159__.RAST.CDS.1304 or Herbaspirillum_huttiense_NFYY_53159__.RAST.CDS.1046 or Herbaspirillum_huttiense_NFYY_53159__.RAST.CDS.613 or Herbaspirillum_huttiense_NFYY_53159__.RAST.CDS.1392 or Herbaspirillum_huttiense_NFYY_53159__.RAST.CDS.1105 or Herbaspirillum_huttiense_NFYY_53159__.RAST.CDS.4041 or Herbaspirillum_huttiense_NFYY_53159__.RAST.CDS.4042 or Herbaspirillum_huttiense_NFYY_53159__.RAST.CDS.4797 or Herbaspirillum_huttiense_NFYY_53159__.RAST.CDS.674. MetaNetX MNXR27663.
- 7-methyl-3-hydroxy-octanoyl-ACP -> 7-methyl-trans-oct-2-enoyl-ACP + H2O in the cytoplasm. 7-methyl-3-hydroxy-octanoyl-ACP hydro-lyase (EC 4.2.1.59), no gene assigned. MetaNetX MNXR27664.
- 7-methyl-trans-oct-2-enoyl-ACP + H+ + NADH -> 7-methyl-octanoyl-ACP + NAD+ in the cytoplasm. 7-methyl-trans-oct-2-enoyl-ACPNAD+ oxidoreductase (A-specific) (EC 1.3.1.9), encoded by Herbaspirillum_huttiense_NFYY_53159__.RAST.CDS.3676. MetaNetX MNXR27714.
- 7-methyl-octanoyl-ACP + H+ + Malonyl-[acyl-carrier protein] -> 9-methyl-3-oxo-decanoyl-ACP + acyl carrier protein + CO2 in the cytoplasm. 7-methyl-octanoyl-ACPmalonyl-[acyl-carrier-protein] C-acyltransferase (decarboxylating) (EC 2.3.1.41), encoded by Herbaspirillum_huttiense_NFYY_53159__.RAST.CDS.2057 and Herbaspirillum_huttiense_NFYY_53159__.RAST.CDS.2061. MetaNetX MNXR47563.
- 9-methyl-3-oxo-decanoyl-ACP + H+ + NADPH <-> 9-methyl-3-hydroxy-decanoyl-ACP + NADP+ in the cytoplasm. 9-methyl-3-oxo-decanoyl-ACPNADP+ oxidoreductase (EC 1.1.1.100), encoded by Herbaspirillum_huttiense_NFYY_53159__.RAST.CDS.672 or Herbaspirillum_huttiense_NFYY_53159__.RAST.CDS.2726 or Herbaspirillum_huttiense_NFYY_53159__.RAST.CDS.2059 or Herbaspirillum_huttiense_NFYY_53159__.RAST.CDS.1039 or Herbaspirillum_huttiense_NFYY_53159__.RAST.CDS.3543 or Herbaspirillum_huttiense_NFYY_53159__.RAST.CDS.613 or Herbaspirillum_huttiense_NFYY_53159__.RAST.CDS.1046 or Herbaspirillum_huttiense_NFYY_53159__.RAST.CDS.5158 or Herbaspirillum_huttiense_NFYY_53159__.RAST.CDS.1304 or Herbaspirillum_huttiense_NFYY_53159__.RAST.CDS.4196 or Herbaspirillum_huttiense_NFYY_53159__.RAST.CDS.3045 or Herbaspirillum_huttiense_NFYY_53159__.RAST.CDS.674 or Herbaspirillum_huttiense_NFYY_53159__.RAST.CDS.4797 or Herbaspirillum_huttiense_NFYY_53159__.RAST.CDS.1105 or Herbaspirillum_huttiense_NFYY_53159__.RAST.CDS.1392 or Herbaspirillum_huttiense_NFYY_53159__.RAST.CDS.4041 or Herbaspirillum_huttiense_NFYY_53159__.RAST.CDS.4042. MetaNetX MNXR27667.
- 9-methyl-3-hydroxy-decanoyl-ACP -> 9-methyl-trans-dec-2-enoyl-ACP + H2O in the cytoplasm. 9-methyl-3-hydroxy-decanoyl-ACP hydro-lyase (EC 4.2.1.59), no gene assigned. MetaNetX MNXR27668.
- 9-methyl-trans-dec-2-enoyl-ACP + H+ + NADH -> 9-methyl-decanoyl-ACP + NAD+ in the cytoplasm. 9-methyl-trans-dec-2-enoyl-ACPNAD+ oxidoreductase (A-specific) (EC 1.3.1.9), encoded by Herbaspirillum_huttiense_NFYY_53159__.RAST.CDS.3676. MetaNetX MNXR27715.
- 9-methyl-decanoyl-ACP + H+ + Malonyl-[acyl-carrier protein] -> 11-methyl-3-oxo-dodecanoyl-ACP + acyl carrier protein + CO2 in the cytoplasm. 9-methyl-decanoyl-ACPmalonyl-[acyl-carrier-protein] C-acyltransferase (decarboxylating) (EC 2.3.1.41), encoded by Herbaspirillum_huttiense_NFYY_53159__.RAST.CDS.2061 and Herbaspirillum_huttiense_NFYY_53159__.RAST.CDS.2057. MetaNetX MNXR47564.
- 11-methyl-3-oxo-dodecanoyl-ACP + H+ + NADPH <-> 11-methyl-3-hydroxy-dodecanoyl-ACP + NADP+ in the cytoplasm. 11-methyl-3-oxo-dodecanoyl-ACPNADP+ oxidoreductase (EC 1.1.1.100), encoded by Herbaspirillum_huttiense_NFYY_53159__.RAST.CDS.4042 or Herbaspirillum_huttiense_NFYY_53159__.RAST.CDS.1392 or Herbaspirillum_huttiense_NFYY_53159__.RAST.CDS.1105 or Herbaspirillum_huttiense_NFYY_53159__.RAST.CDS.4041 or Herbaspirillum_huttiense_NFYY_53159__.RAST.CDS.674 or Herbaspirillum_huttiense_NFYY_53159__.RAST.CDS.4797 or Herbaspirillum_huttiense_NFYY_53159__.RAST.CDS.4196 or Herbaspirillum_huttiense_NFYY_53159__.RAST.CDS.3045 or Herbaspirillum_huttiense_NFYY_53159__.RAST.CDS.3543 or Herbaspirillum_huttiense_NFYY_53159__.RAST.CDS.613 or Herbaspirillum_huttiense_NFYY_53159__.RAST.CDS.1046 or Herbaspirillum_huttiense_NFYY_53159__.RAST.CDS.1304 or Herbaspirillum_huttiense_NFYY_53159__.RAST.CDS.5158 or Herbaspirillum_huttiense_NFYY_53159__.RAST.CDS.672 or Herbaspirillum_huttiense_NFYY_53159__.RAST.CDS.2726 or Herbaspirillum_huttiense_NFYY_53159__.RAST.CDS.1039 or Herbaspirillum_huttiense_NFYY_53159__.RAST.CDS.2059. MetaNetX MNXR27671.
- 11-methyl-3-hydroxy-dodecanoyl-ACP -> 11-methyl-trans-dodec-2-enoyl-ACP + H2O in the cytoplasm. 11-methyl-3-hydroxy-dodecanoyl-ACP hydro-lyase (EC 4.2.1.59), no gene assigned. MetaNetX MNXR27672.
- 11-methyl-trans-dodec-2-enoyl-ACP + H+ + NADH -> 11-methyl-dodecanoyl-ACP + NAD+ in the cytoplasm. 11-methyl-trans-dodec-2-enoyl-ACPNAD+ oxidoreductase (A-specific) (EC 1.3.1.9), encoded by Herbaspirillum_huttiense_NFYY_53159__.RAST.CDS.3676. MetaNetX MNXR27716.
- 11-methyl-dodecanoyl-ACP + H+ + Malonyl-[acyl-carrier protein] -> 13-methyl-3-oxo-tetra-decanoyl-ACP + acyl carrier protein + CO2 in the cytoplasm. 11-methyl-dodecanoyl-ACPmalonyl-[acyl-carrier-protein] C-acyltransferase (decarboxylating) (EC 2.3.1.41), encoded by Herbaspirillum_huttiense_NFYY_53159__.RAST.CDS.2061 and Herbaspirillum_huttiense_NFYY_53159__.RAST.CDS.2057. MetaNetX MNXR47565.
- 13-methyl-3-oxo-tetra-decanoyl-ACP + H+ + NADPH <-> 13-methyl-3-hydroxy-tetra-decanoyl-ACP + NADP+ in the cytoplasm. 13-methyl-3-oxo-tetra-decanoyl-ACPNADP+ oxidoreductase (EC 1.1.1.100), encoded by Herbaspirillum_huttiense_NFYY_53159__.RAST.CDS.674 or Herbaspirillum_huttiense_NFYY_53159__.RAST.CDS.4797 or Herbaspirillum_huttiense_NFYY_53159__.RAST.CDS.4042 or Herbaspirillum_huttiense_NFYY_53159__.RAST.CDS.1392 or Herbaspirillum_huttiense_NFYY_53159__.RAST.CDS.1105 or Herbaspirillum_huttiense_NFYY_53159__.RAST.CDS.4041 or Herbaspirillum_huttiense_NFYY_53159__.RAST.CDS.3543 or Herbaspirillum_huttiense_NFYY_53159__.RAST.CDS.1046 or Herbaspirillum_huttiense_NFYY_53159__.RAST.CDS.613 or Herbaspirillum_huttiense_NFYY_53159__.RAST.CDS.5158 or Herbaspirillum_huttiense_NFYY_53159__.RAST.CDS.1304 or Herbaspirillum_huttiense_NFYY_53159__.RAST.CDS.672 or Herbaspirillum_huttiense_NFYY_53159__.RAST.CDS.2726 or Herbaspirillum_huttiense_NFYY_53159__.RAST.CDS.1039 or Herbaspirillum_huttiense_NFYY_53159__.RAST.CDS.2059 or Herbaspirillum_huttiense_NFYY_53159__.RAST.CDS.4196 or Herbaspirillum_huttiense_NFYY_53159__.RAST.CDS.3045. MetaNetX MNXR27675.
- 13-methyl-3-hydroxy-tetra-decanoyl-ACP -> 13-methyl-trans-tetra-dec-2-enoyl-ACP + H2O in the cytoplasm. 13-methyl-3-hydroxy-tetra-decanoyl-ACP hydro-lyase (EC 4.2.1.59), no gene assigned. MetaNetX MNXR27676.
- 13-methyl-trans-tetra-dec-2-enoyl-ACP + H+ + NADH -> 13-methyl-tetra-decanoyl-ACP + NAD+ in the cytoplasm. 13-methyl-trans-tetra-dec-2-enoyl-ACPNAD+ oxidoreductase (A-specific) (EC 1.3.1.9), encoded by Herbaspirillum_huttiense_NFYY_53159__.RAST.CDS.3676. MetaNetX MNXR27717.
- 13-methyl-tetra-decanoyl-ACP + H+ + Malonyl-[acyl-carrier protein] -> 15-methyl-3-oxo-hexa-decanoyl-ACP + acyl carrier protein + CO2 in the cytoplasm. 13-methyl-tetra-decanoyl-ACPmalonyl-[acyl-carrier-protein] C-acyltransferase (decarboxylating) (EC 2.3.1.41), encoded by Herbaspirillum_huttiense_NFYY_53159__.RAST.CDS.2061 and Herbaspirillum_huttiense_NFYY_53159__.RAST.CDS.2057. MetaNetX MNXR47566.
- 15-methyl-3-oxo-hexa-decanoyl-ACP + H+ + NADPH <-> 15-methyl-3-hydroxy-hexa-decanoyl-ACP + NADP+ in the cytoplasm. 15-methyl-3-oxo-hexa-decanoyl-ACPNADP+ oxidoreductase (EC 1.1.1.100), encoded by Herbaspirillum_huttiense_NFYY_53159__.RAST.CDS.1392 or Herbaspirillum_huttiense_NFYY_53159__.RAST.CDS.1105 or Herbaspirillum_huttiense_NFYY_53159__.RAST.CDS.4041 or Herbaspirillum_huttiense_NFYY_53159__.RAST.CDS.4042 or Herbaspirillum_huttiense_NFYY_53159__.RAST.CDS.674 or Herbaspirillum_huttiense_NFYY_53159__.RAST.CDS.4797 or Herbaspirillum_huttiense_NFYY_53159__.RAST.CDS.4196 or Herbaspirillum_huttiense_NFYY_53159__.RAST.CDS.3045 or Herbaspirillum_huttiense_NFYY_53159__.RAST.CDS.672 or Herbaspirillum_huttiense_NFYY_53159__.RAST.CDS.1039 or Herbaspirillum_huttiense_NFYY_53159__.RAST.CDS.2726 or Herbaspirillum_huttiense_NFYY_53159__.RAST.CDS.2059 or Herbaspirillum_huttiense_NFYY_53159__.RAST.CDS.3543 or Herbaspirillum_huttiense_NFYY_53159__.RAST.CDS.1046 or Herbaspirillum_huttiense_NFYY_53159__.RAST.CDS.613 or Herbaspirillum_huttiense_NFYY_53159__.RAST.CDS.1304 or Herbaspirillum_huttiense_NFYY_53159__.RAST.CDS.5158. MetaNetX MNXR27679.
- 15-methyl-3-hydroxy-hexa-decanoyl-ACP -> 15-methyl-trans-hexa-dec-2-enoyl-ACP + H2O in the cytoplasm. 15-methyl-3-hydroxy-hexa-decanoyl-ACP hydro-lyase (EC 4.2.1.59), no gene assigned. MetaNetX MNXR27680.
- 15-methyl-trans-hexa-dec-2-enoyl-ACP + H+ + NADH -> 15-methyl-hexa-decanoyl-ACP + NAD+ in the cytoplasm. 15-methyl-trans-hexa-dec-2-enoyl-ACPNAD+ oxidoreductase (A-specific) (EC 1.3.1.9), encoded by Herbaspirillum_huttiense_NFYY_53159__.RAST.CDS.3676. MetaNetX MNXR27718.
- 2-methylbutanoyl-ACP,2-methylbutyryl-ACP + H+ + Malonyl-[acyl-carrier protein] -> 4-methyl-3-oxo-hexanoyl-ACP + acyl carrier protein + CO2 in the cytoplasm. 4-methyl-3-oxo-hexanoyl-ACPmalonyl-[acyl-carrier-protein] C-acyltransferase (decarboxylating) (EC 2.3.1.41), encoded by Herbaspirillum_huttiense_NFYY_53159__.RAST.CDS.2057 and Herbaspirillum_huttiense_NFYY_53159__.RAST.CDS.2061. MetaNetX MNXR47554.
- 4-methyl-3-oxo-hexanoyl-ACP + H+ + NADPH <-> 4-methyl-3-hydroxy-hexanoyl-ACP + NADP+ in the cytoplasm. 4-methyl-3-oxo-hexanoyl-ACPNADP+ oxidoreductase (EC 1.1.1.100), encoded by Herbaspirillum_huttiense_NFYY_53159__.RAST.CDS.4042 or Herbaspirillum_huttiense_NFYY_53159__.RAST.CDS.4041 or Herbaspirillum_huttiense_NFYY_53159__.RAST.CDS.1105 or Herbaspirillum_huttiense_NFYY_53159__.RAST.CDS.1392 or Herbaspirillum_huttiense_NFYY_53159__.RAST.CDS.4797 or Herbaspirillum_huttiense_NFYY_53159__.RAST.CDS.674 or Herbaspirillum_huttiense_NFYY_53159__.RAST.CDS.3045 or Herbaspirillum_huttiense_NFYY_53159__.RAST.CDS.4196 or Herbaspirillum_huttiense_NFYY_53159__.RAST.CDS.1304 or Herbaspirillum_huttiense_NFYY_53159__.RAST.CDS.5158 or Herbaspirillum_huttiense_NFYY_53159__.RAST.CDS.1046 or Herbaspirillum_huttiense_NFYY_53159__.RAST.CDS.613 or Herbaspirillum_huttiense_NFYY_53159__.RAST.CDS.3543 or Herbaspirillum_huttiense_NFYY_53159__.RAST.CDS.2059 or Herbaspirillum_huttiense_NFYY_53159__.RAST.CDS.2726 or Herbaspirillum_huttiense_NFYY_53159__.RAST.CDS.1039 or Herbaspirillum_huttiense_NFYY_53159__.RAST.CDS.672. MetaNetX MNXR27634.
- 4-methyl-3-hydroxy-hexanoyl-ACP -> 4-methyl-trans-hex-2-enoyl-ACP + H2O in the cytoplasm. 4-methyl-3-hydroxy-hexanoyl-ACP hydro-lyase (EC 4.2.1.59), no gene assigned. MetaNetX MNXR27635.
- 4-methyl-trans-hex-2-enoyl-ACP + H+ + NADH -> 4-methyl-hexanoyl-ACP + NAD+ in the cytoplasm. 4-methyl-trans-hex-2-enoyl-ACPNAD+ oxidoreductase (A-specific) (EC 1.3.1.9), encoded by Herbaspirillum_huttiense_NFYY_53159__.RAST.CDS.3676. MetaNetX MNXR27707.
- 4-methyl-hexanoyl-ACP + H+ + Malonyl-[acyl-carrier protein] -> 6-methyl-3-oxo-octanoyl-ACP + acyl carrier protein + CO2 in the cytoplasm. 4-methyl-hexanoyl-ACPmalonyl-[acyl-carrier-protein] C-acyltransferase (decarboxylating) (EC 2.3.1.41), encoded by Herbaspirillum_huttiense_NFYY_53159__.RAST.CDS.2061 and Herbaspirillum_huttiense_NFYY_53159__.RAST.CDS.2057. MetaNetX MNXR47555.
- 6-methyl-3-oxo-octanoyl-ACP + H+ + NADPH <-> 6-methyl-3-hydroxy-octanoyl-ACP + NADP+ in the cytoplasm. 6-methyl-3-oxo-octanoyl-ACPNADP+ oxidoreductase (EC 1.1.1.100), encoded by Herbaspirillum_huttiense_NFYY_53159__.RAST.CDS.613 or Herbaspirillum_huttiense_NFYY_53159__.RAST.CDS.1046 or Herbaspirillum_huttiense_NFYY_53159__.RAST.CDS.5158 or Herbaspirillum_huttiense_NFYY_53159__.RAST.CDS.1304 or Herbaspirillum_huttiense_NFYY_53159__.RAST.CDS.3543 or Herbaspirillum_huttiense_NFYY_53159__.RAST.CDS.2059 or Herbaspirillum_huttiense_NFYY_53159__.RAST.CDS.2726 or Herbaspirillum_huttiense_NFYY_53159__.RAST.CDS.1039 or Herbaspirillum_huttiense_NFYY_53159__.RAST.CDS.672 or Herbaspirillum_huttiense_NFYY_53159__.RAST.CDS.3045 or Herbaspirillum_huttiense_NFYY_53159__.RAST.CDS.4196 or Herbaspirillum_huttiense_NFYY_53159__.RAST.CDS.674 or Herbaspirillum_huttiense_NFYY_53159__.RAST.CDS.4797 or Herbaspirillum_huttiense_NFYY_53159__.RAST.CDS.4042 or Herbaspirillum_huttiense_NFYY_53159__.RAST.CDS.4041 or Herbaspirillum_huttiense_NFYY_53159__.RAST.CDS.1105 or Herbaspirillum_huttiense_NFYY_53159__.RAST.CDS.1392. MetaNetX MNXR27638.
- 6-methyl-3-hydroxy-octanoyl-ACP -> 6-methyl-trans-oct-2-enoyl-ACP + H2O in the cytoplasm. 6-methyl-3-hydroxy-octanoyl-ACP hydro-lyase (EC 4.2.1.59), no gene assigned. MetaNetX MNXR27639.
- 6-methyl-trans-oct-2-enoyl-ACP + H+ + NADH -> 6-methyl-octanoyl-ACP + NAD+ in the cytoplasm. 6-methyl-trans-oct-2-enoyl-ACPNAD+ oxidoreductase (A-specific) (EC 1.3.1.9), encoded by Herbaspirillum_huttiense_NFYY_53159__.RAST.CDS.3676. MetaNetX MNXR27708.
- 6-methyl-octanoyl-ACP + H+ + Malonyl-[acyl-carrier protein] -> 8-methyl-3-oxo-decanoyl-ACP + acyl carrier protein + CO2 in the cytoplasm. 6-methyl-octanoyl-ACPmalonyl-[acyl-carrier-protein] C-acyltransferase (decarboxylating) (EC 2.3.1.41), encoded by Herbaspirillum_huttiense_NFYY_53159__.RAST.CDS.2061 and Herbaspirillum_huttiense_NFYY_53159__.RAST.CDS.2057. MetaNetX MNXR47556.
- 8-methyl-3-oxo-decanoyl-ACP + H+ + NADPH <-> 8-methyl-3-hydroxy-decanoyl-ACP + NADP+ in the cytoplasm. 8-methyl-3-oxo-decanoyl-ACPNADP+ oxidoreductase (EC 1.1.1.100), encoded by Herbaspirillum_huttiense_NFYY_53159__.RAST.CDS.4041 or Herbaspirillum_huttiense_NFYY_53159__.RAST.CDS.1392 or Herbaspirillum_huttiense_NFYY_53159__.RAST.CDS.1105 or Herbaspirillum_huttiense_NFYY_53159__.RAST.CDS.4042 or Herbaspirillum_huttiense_NFYY_53159__.RAST.CDS.674 or Herbaspirillum_huttiense_NFYY_53159__.RAST.CDS.4797 or Herbaspirillum_huttiense_NFYY_53159__.RAST.CDS.3045 or Herbaspirillum_huttiense_NFYY_53159__.RAST.CDS.4196 or Herbaspirillum_huttiense_NFYY_53159__.RAST.CDS.1039 or Herbaspirillum_huttiense_NFYY_53159__.RAST.CDS.2726 or Herbaspirillum_huttiense_NFYY_53159__.RAST.CDS.2059 or Herbaspirillum_huttiense_NFYY_53159__.RAST.CDS.672 or Herbaspirillum_huttiense_NFYY_53159__.RAST.CDS.613 or Herbaspirillum_huttiense_NFYY_53159__.RAST.CDS.1046 or Herbaspirillum_huttiense_NFYY_53159__.RAST.CDS.1304 or Herbaspirillum_huttiense_NFYY_53159__.RAST.CDS.5158 or Herbaspirillum_huttiense_NFYY_53159__.RAST.CDS.3543. MetaNetX MNXR27642.
- 8-methyl-3-hydroxy-decanoyl-ACP -> 8-methyl-trans-dec-2-enoyl-ACP + H2O in the cytoplasm. 8-methyl-3-hydroxy-decanoyl-ACP hydro-lyase (EC 4.2.1.59), no gene assigned. MetaNetX MNXR27643.
- 8-methyl-trans-dec-2-enoyl-ACP + H+ + NADH -> 8-methyl-decanoyl-ACP + NAD+ in the cytoplasm. 8-methyl-trans-dec-2-enoyl-ACPNAD+ oxidoreductase (A-specific) (EC 1.3.1.9), encoded by Herbaspirillum_huttiense_NFYY_53159__.RAST.CDS.3676. MetaNetX MNXR27709.
- 8-methyl-decanoyl-ACP + H+ + Malonyl-[acyl-carrier protein] -> 10-methyl-3-oxo-dodecanoyl-ACP + acyl carrier protein + CO2 in the cytoplasm. 8-methyl-decanoyl-ACPmalonyl-[acyl-carrier-protein] C-acyltransferase (decarboxylating) (EC 2.3.1.41), encoded by Herbaspirillum_huttiense_NFYY_53159__.RAST.CDS.2057 and Herbaspirillum_huttiense_NFYY_53159__.RAST.CDS.2061. MetaNetX MNXR47557.
- 10-methyl-3-oxo-dodecanoyl-ACP + H+ + NADPH <-> 10-methyl-3-hydroxy-dodecanoyl-ACP + NADP+ in the cytoplasm. 10-methyl-3-oxo-dodecanoyl-ACPNADP+ oxidoreductase (EC 1.1.1.100), encoded by Herbaspirillum_huttiense_NFYY_53159__.RAST.CDS.3045 or Herbaspirillum_huttiense_NFYY_53159__.RAST.CDS.4196 or Herbaspirillum_huttiense_NFYY_53159__.RAST.CDS.613 or Herbaspirillum_huttiense_NFYY_53159__.RAST.CDS.1046 or Herbaspirillum_huttiense_NFYY_53159__.RAST.CDS.5158 or Herbaspirillum_huttiense_NFYY_53159__.RAST.CDS.1304 or Herbaspirillum_huttiense_NFYY_53159__.RAST.CDS.3543 or Herbaspirillum_huttiense_NFYY_53159__.RAST.CDS.2726 or Herbaspirillum_huttiense_NFYY_53159__.RAST.CDS.2059 or Herbaspirillum_huttiense_NFYY_53159__.RAST.CDS.1039 or Herbaspirillum_huttiense_NFYY_53159__.RAST.CDS.672 or Herbaspirillum_huttiense_NFYY_53159__.RAST.CDS.4042 or Herbaspirillum_huttiense_NFYY_53159__.RAST.CDS.4041 or Herbaspirillum_huttiense_NFYY_53159__.RAST.CDS.1392 or Herbaspirillum_huttiense_NFYY_53159__.RAST.CDS.1105 or Herbaspirillum_huttiense_NFYY_53159__.RAST.CDS.674 or Herbaspirillum_huttiense_NFYY_53159__.RAST.CDS.4797. MetaNetX MNXR27646.
- 10-methyl-3-hydroxy-dodecanoyl-ACP -> 10-methyl-trans-dodec-2-enoyl-ACP + H2O in the cytoplasm. 10-methyl-3-hydroxy-dodecanoyl-ACP hydro-lyase (EC 4.2.1.59), no gene assigned. MetaNetX MNXR27647.
- 10-methyl-trans-dodec-2-enoyl-ACP + H+ + NADH -> 10-methyl-dodecanoyl-ACP + NAD+ in the cytoplasm. 10-methyl-trans-dodec-2-enoyl-ACPNAD+ oxidoreductase (A-specific) (EC 1.3.1.9), encoded by Herbaspirillum_huttiense_NFYY_53159__.RAST.CDS.3676. MetaNetX MNXR27710.
- 10-methyl-dodecanoyl-ACP + H+ + Malonyl-[acyl-carrier protein] -> 12-methyl-3-oxo-tetra-decanoyl-ACP + acyl carrier protein + CO2 in the cytoplasm. 10-methyl-dodecanoyl-ACPmalonyl-[acyl-carrier-protein] C-acyltransferase (decarboxylating) (EC 2.3.1.41), encoded by Herbaspirillum_huttiense_NFYY_53159__.RAST.CDS.2061 and Herbaspirillum_huttiense_NFYY_53159__.RAST.CDS.2057. MetaNetX MNXR47558.
- 12-methyl-3-oxo-tetra-decanoyl-ACP + H+ + NADPH <-> 12-methyl-3-hydroxy-tetra-decanoyl-ACP + NADP+ in the cytoplasm. 12-methyl-3-oxo-tetra-decanoyl-ACPNADP+ oxidoreductase (EC 1.1.1.100), encoded by Herbaspirillum_huttiense_NFYY_53159__.RAST.CDS.4797 or Herbaspirillum_huttiense_NFYY_53159__.RAST.CDS.674 or Herbaspirillum_huttiense_NFYY_53159__.RAST.CDS.4042 or Herbaspirillum_huttiense_NFYY_53159__.RAST.CDS.4041 or Herbaspirillum_huttiense_NFYY_53159__.RAST.CDS.1105 or Herbaspirillum_huttiense_NFYY_53159__.RAST.CDS.1392 or Herbaspirillum_huttiense_NFYY_53159__.RAST.CDS.1304 or Herbaspirillum_huttiense_NFYY_53159__.RAST.CDS.5158 or Herbaspirillum_huttiense_NFYY_53159__.RAST.CDS.613 or Herbaspirillum_huttiense_NFYY_53159__.RAST.CDS.1046 or Herbaspirillum_huttiense_NFYY_53159__.RAST.CDS.3543 or Herbaspirillum_huttiense_NFYY_53159__.RAST.CDS.2726 or Herbaspirillum_huttiense_NFYY_53159__.RAST.CDS.2059 or Herbaspirillum_huttiense_NFYY_53159__.RAST.CDS.1039 or Herbaspirillum_huttiense_NFYY_53159__.RAST.CDS.672 or Herbaspirillum_huttiense_NFYY_53159__.RAST.CDS.3045 or Herbaspirillum_huttiense_NFYY_53159__.RAST.CDS.4196. MetaNetX MNXR27650.
- 12-methyl-3-hydroxy-tetra-decanoyl-ACP -> 12-methyl-trans-tetra-dec-2-enoyl-ACP + H2O in the cytoplasm. 12-methyl-3-hydroxy-tetra-decanoyl-ACP hydro-lyase (EC 4.2.1.59), no gene assigned. MetaNetX MNXR27651.
- 12-methyl-trans-tetra-dec-2-enoyl-ACP + H+ + NADH -> 12-methyl-tetra-decanoyl-ACP + NAD+ in the cytoplasm. 12-methyl-trans-tetra-dec-2-enoyl-ACPNAD+ oxidoreductase (A-specific) (EC 1.3.1.9), encoded by Herbaspirillum_huttiense_NFYY_53159__.RAST.CDS.3676. MetaNetX MNXR27711.
- 12-methyl-tetra-decanoyl-ACP + H+ + Malonyl-[acyl-carrier protein] -> 14-methyl-3-oxo-hexa-decanoyl-ACP + acyl carrier protein + CO2 in the cytoplasm. 12-methyl-tetra-decanoyl-ACPmalonyl-[acyl-carrier-protein] C-acyltransferase (decarboxylating) (EC 2.3.1.41), encoded by Herbaspirillum_huttiense_NFYY_53159__.RAST.CDS.2057 and Herbaspirillum_huttiense_NFYY_53159__.RAST.CDS.2061. MetaNetX MNXR47559.
- 14-methyl-3-oxo-hexa-decanoyl-ACP + H+ + NADPH <-> 14-methyl-3-hydroxy-hexa-decanoyl-ACP + NADP+ in the cytoplasm. 14-methyl-3-oxo-hexa-decanoyl-ACPNADP+ oxidoreductase (EC 1.1.1.100), encoded by Herbaspirillum_huttiense_NFYY_53159__.RAST.CDS.2059 or Herbaspirillum_huttiense_NFYY_53159__.RAST.CDS.2726 or Herbaspirillum_huttiense_NFYY_53159__.RAST.CDS.1039 or Herbaspirillum_huttiense_NFYY_53159__.RAST.CDS.672 or Herbaspirillum_huttiense_NFYY_53159__.RAST.CDS.1046 or Herbaspirillum_huttiense_NFYY_53159__.RAST.CDS.613 or Herbaspirillum_huttiense_NFYY_53159__.RAST.CDS.1304 or Herbaspirillum_huttiense_NFYY_53159__.RAST.CDS.5158 or Herbaspirillum_huttiense_NFYY_53159__.RAST.CDS.3543 or Herbaspirillum_huttiense_NFYY_53159__.RAST.CDS.3045 or Herbaspirillum_huttiense_NFYY_53159__.RAST.CDS.4196 or Herbaspirillum_huttiense_NFYY_53159__.RAST.CDS.674 or Herbaspirillum_huttiense_NFYY_53159__.RAST.CDS.4797 or Herbaspirillum_huttiense_NFYY_53159__.RAST.CDS.4041 or Herbaspirillum_huttiense_NFYY_53159__.RAST.CDS.1105 or Herbaspirillum_huttiense_NFYY_53159__.RAST.CDS.1392 or Herbaspirillum_huttiense_NFYY_53159__.RAST.CDS.4042. MetaNetX MNXR27654.
- 14-methyl-3-hydroxy-hexa-decanoyl-ACP -> 14-methyl-trans-hexa-dec-2-enoyl-ACP + H2O in the cytoplasm. 14-methyl-3-hydroxy-hexa-decanoyl-ACP hydro-lyase (EC 4.2.1.59), no gene assigned. MetaNetX MNXR27655.
- 14-methyl-trans-hexa-dec-2-enoyl-ACP + H+ + NADH -> 14-methyl-hexa-decanoyl-ACP + NAD+ in the cytoplasm. 14-methyl-trans-hexa-dec-2-enoyl-ACPNAD+ oxidoreductase (A-specific) (EC 1.3.1.9), encoded by Herbaspirillum_huttiense_NFYY_53159__.RAST.CDS.3676. MetaNetX MNXR27712.
- H+ + NADH + trans-Dec-2-enoyl-[acyl-carrier protein] -> Decanoyl-ACP (n-C10:0ACP) + NAD+ in the cytoplasm. enoyl-[acyl-carrier-protein] reductase (NADH) (n-C10:0) (EC 1.3.1.9), encoded by Herbaspirillum_huttiense_NFYY_53159__.RAST.CDS.3676. MetaNetX MNXR68768.
- Decanoyl-ACP (n-C10:0ACP) + H+ + Malonyl-[acyl-carrier protein] -> 3-Oxododecanoyl-[acyl-carrier protein] + acyl carrier protein + CO2 in the cytoplasm. 3-oxoacyl-[acyl-carrier-protein] synthase (n-C12:0) (EC 2.3.1.41), encoded by Herbaspirillum_huttiense_NFYY_53159__.RAST.CDS.2061 and Herbaspirillum_huttiense_NFYY_53159__.RAST.CDS.2057. MetaNetX MNXR81381.
- 3-Oxododecanoyl-[acyl-carrier protein] + H+ + NADPH <-> (R)-3-Hydroxydodecanoyl-[acyl-carrier protein] + NADP+ in the cytoplasm. 3-oxoacyl-[acyl-carrier-protein] reductase (n-C12:0) (EC 1.1.1.100), encoded by Herbaspirillum_huttiense_NFYY_53159__.RAST.CDS.3543 or Herbaspirillum_huttiense_NFYY_53159__.RAST.CDS.1304 or Herbaspirillum_huttiense_NFYY_53159__.RAST.CDS.5158 or Herbaspirillum_huttiense_NFYY_53159__.RAST.CDS.1046 or Herbaspirillum_huttiense_NFYY_53159__.RAST.CDS.613 or Herbaspirillum_huttiense_NFYY_53159__.RAST.CDS.672 or Herbaspirillum_huttiense_NFYY_53159__.RAST.CDS.2726 or Herbaspirillum_huttiense_NFYY_53159__.RAST.CDS.2059 or Herbaspirillum_huttiense_NFYY_53159__.RAST.CDS.1039 or Herbaspirillum_huttiense_NFYY_53159__.RAST.CDS.4196 or Herbaspirillum_huttiense_NFYY_53159__.RAST.CDS.3045 or Herbaspirillum_huttiense_NFYY_53159__.RAST.CDS.4797 or Herbaspirillum_huttiense_NFYY_53159__.RAST.CDS.674 or Herbaspirillum_huttiense_NFYY_53159__.RAST.CDS.4042 or Herbaspirillum_huttiense_NFYY_53159__.RAST.CDS.1392 or Herbaspirillum_huttiense_NFYY_53159__.RAST.CDS.1105 or Herbaspirillum_huttiense_NFYY_53159__.RAST.CDS.4041. MetaNetX MNXR68184.
- 10-methyl-trans-undec-2-enoyl-ACP + H+ + NADH -> 10-methyl-undecanoyl-ACP + NAD+ in the cytoplasm. 10-methyl-trans-undec-2-enoyl-ACPNAD+ oxidoreductase (A-specific) (EC 1.3.1.9), encoded by Herbaspirillum_huttiense_NFYY_53159__.RAST.CDS.3676. MetaNetX MNXR27722.
- 10-methyl-undecanoyl-ACP + H+ + Malonyl-[acyl-carrier protein] -> 12-methyl-3-oxo-tridecanoyl-ACP + acyl carrier protein + CO2 in the cytoplasm. 10-methyl-undecanoyl-ACPmalonyl-[acyl-carrier-protein] C-acyltransferase (decarboxylating) (EC 2.3.1.41), encoded by Herbaspirillum_huttiense_NFYY_53159__.RAST.CDS.2057 and Herbaspirillum_huttiense_NFYY_53159__.RAST.CDS.2061. MetaNetX MNXR47572.
- 12-methyl-3-oxo-tridecanoyl-ACP + H+ + NADPH <-> 12-methyl-3-hydroxy-tridecanoyl-ACP + NADP+ in the cytoplasm. 12-methyl-3-oxo-tridecanoyl-ACPNADP+ oxidoreductase (EC 1.1.1.100), encoded by Herbaspirillum_huttiense_NFYY_53159__.RAST.CDS.4042 or Herbaspirillum_huttiense_NFYY_53159__.RAST.CDS.1392 or Herbaspirillum_huttiense_NFYY_53159__.RAST.CDS.1105 or Herbaspirillum_huttiense_NFYY_53159__.RAST.CDS.4041 or Herbaspirillum_huttiense_NFYY_53159__.RAST.CDS.4797 or Herbaspirillum_huttiense_NFYY_53159__.RAST.CDS.674 or Herbaspirillum_huttiense_NFYY_53159__.RAST.CDS.4196 or Herbaspirillum_huttiense_NFYY_53159__.RAST.CDS.3045 or Herbaspirillum_huttiense_NFYY_53159__.RAST.CDS.3543 or Herbaspirillum_huttiense_NFYY_53159__.RAST.CDS.5158 or Herbaspirillum_huttiense_NFYY_53159__.RAST.CDS.1304 or Herbaspirillum_huttiense_NFYY_53159__.RAST.CDS.613 or Herbaspirillum_huttiense_NFYY_53159__.RAST.CDS.1046 or Herbaspirillum_huttiense_NFYY_53159__.RAST.CDS.672 or Herbaspirillum_huttiense_NFYY_53159__.RAST.CDS.2726 or Herbaspirillum_huttiense_NFYY_53159__.RAST.CDS.2059 or Herbaspirillum_huttiense_NFYY_53159__.RAST.CDS.1039. MetaNetX MNXR27700.
- H+ + NADH + trans-Dodec-2-enoyl-[acyl-carrier protein] -> Dodecanoyl-ACP (n-C12:0ACP) + NAD+ in the cytoplasm. enoyl-[acyl-carrier-protein] reductase (NADH) (n-C12:0) (EC 1.3.1.9), encoded by Herbaspirillum_huttiense_NFYY_53159__.RAST.CDS.3676. MetaNetX MNXR68770.

Subsystem: Fatty acid synthesis